Pathway: Phosphotransferase system (PTS) - Streptomyces dengpaensis
KEGG pathway sdx02060
Organism: Streptomyces dengpaensis (Prokaryotes > Bacteria > Actinomycetota > Streptomyces)
Derived from the reference map by orthology, which does not show that the pathway is active here.
Class: Environmental Information Processing > Membrane transport

## Interactions and regulation (reference wiring, genes placed by orthology)
- ptsP activates C4B68_10050 [ptsH] by phosphorylation.
- C4B68_10050 [ptsH] activates C4B68_34640 [crr], C4B68_25145 [nagE] and C4B68_22260 [scrA] by phosphorylation.
- C4B68_34640 [crr] is linked to D-Glucose 6-phosphate (relation type not given).
- C4B68_25145 [nagE] is linked to N-Acetyl-D-glucosamine 6-phosphate (relation type not given).
- C4B68_34640 [crr] is linked to Maltose 6'-phosphate/D-Glucose 6-phosphate (relation type not given).
- C4B68_22260 [scrA] is linked to Sucrose 6-phosphate (relation type not given).
- C4B68_34640 [crr] is linked to Arbutin 6-phosphate/Salicin 6-phosphate/6-Phospho-beta-D-glucosyl-(1,4)-D-glucose (relation type not given).
- C4B68_34640 [crr] is linked to N-Acetylmuramic acid 6-phosphate (relation type not given).
- C4B68_34640 [crr] is linked to alpha,alpha'-Trehalose 6-phosphate (relation type not given).
- C4B68_10050 [ptsH] activates C4B68_23155 [fruA] by phosphorylation.
- D-Glucose is linked to C4B68_34640 [crr] (relation type not given).
- pfkB is linked to beta-D-Fructose 1,6-bisphosphate (relation type not given).
- N-Acetyl-D-glucosamine is linked to C4B68_25145 [nagE] (relation type not given).
- Maltose/D-Glucose is linked to C4B68_34640 [crr] (relation type not given).
- Sucrose is linked to C4B68_22260 [scrA] (relation type not given).
- Arbutin/Salicin/Cellobiose is linked to C4B68_34640 [crr] (relation type not given).
- alpha,alpha-Trehalose is linked to C4B68_34640 [crr] (relation type not given).
- N-Acetylmuramate is linked to C4B68_34640 [crr] (relation type not given).

## Genes
- ptsP (C4B68_34635): phosphoenolpyruvate--protein phosphotransferase [K08483; EC 2.7.3.9]
- C4B68_10050: HPr family phosphocarrier protein [K02784]
- C4B68_34640: phosphoenolpyruvate--carbohydrate phosphotransferase [K02777; EC 2.7.1.-]
- C4B68_25145: PTS sugar transporter subunit IIA [K02804; EC 2.7.1.193]
- C4B68_22260: PTS sugar transporter subunit IIC [K02810; EC 2.7.1.211]
- C4B68_23155: PTS lactose transporter subunit IIC [K02770; EC 2.7.1.202]
- pfkB (C4B68_23150): 1-phosphofructokinase [K00882; EC 2.7.1.56]
